# Tryptophan metabolism - Fusobacterium polymorphum
KEGG pathway fpol00380
Organism: Fusobacterium polymorphum (Prokaryotes > Bacteria > Fusobacteriota > Fusobacterium)
Projected from a reference pathway through KEGG orthologs, so not all of it need apply to this organism.
Class: Metabolism > Amino acid metabolism

## Reactions
- L-Tryptophan => Indole. L-Tryptophan + H2O <=> Indole + Pyruvate + Ammonia (R00673, EC 4.1.99.1). Catalysed by tryptophanase: tnaA1 (ERS445057_02251).
- Indole-3-acetaldehyde => Indole-3-acetate. Indole-3-acetaldehyde + NAD+ + H2O <=> Indole-3-acetate + NADH + H+ (R02678, EC 1.2.1.3). Catalysed by aldehyde dehydrogenase (NAD+): aldA (ERS445057_01841).
- Acetoacetyl-CoA => Acetyl-CoA. 2 Acetyl-CoA <=> CoA + Acetoacetyl-CoA (R00238, EC 2.3.1.9). Catalysed by acetyl-CoA C-acetyltransferase: thlA (ERS445057_01801).
- 5-Hydroxyindoleacetaldehyde => 5-Hydroxyindoleacetate. 5-Hydroxyindoleacetaldehyde + NAD+ + H2O <=> 5-Hydroxyindoleacetate + H+ + NADH (R04903, EC 1.2.1.3). Catalysed by aldehyde dehydrogenase (NAD+): aldA.
